Ornithine biosynthesis

Organism: Oryza sativa aus subgroup
Source: Plant Reactome R-OKA-1119539; GO: L-ornithine biosynthetic process (GO:0006592)

Inferred computationally, by protein orthology, from the curated rice pathway; names of forms and residue numbers follow that pathway's proteins.

Part of: Amino acid biosynthesis

Steps (the source gives no order):

Step 1. Conversion of NAcGlu to N-acetylglutamyl phosphate
Equation: NAcGlu + ATP => N-acetylglutamyl-phosphate + ADP
Compartment: plastid stroma
Enzyme or catalyst: Os04t0550500-05, acetylglutamate kinase activity (EC 2.7.2.8)
Where:
  NAcGlu = N-acetyl-L-glutamic acid
  N-acetylglutamyl-phosphate = N-acetyl-L-gamma-glutamyl phosphate

Step 2. Synthesis of L-Ornithine catalyzed by deacetylase
Equation: N-acetyl-L-ornithine + H2O => L-Orn + CH3COO-
Compartment: plastid stroma
Enzyme or catalyst: Os02t0690800-02, acetylornithine deacetylase activity (EC 3.5.1.16)
Where:
  N-acetyl-L-ornithine = N(2)-acetyl-L-ornithine
  L-Orn = L-ornithinium(1+)
  CH3COO- = acetic acid
Leads on, in another pathway, to: ornithine carbamoyltransferase (in Proline biosynthesis V (from arginine)); Conversion of L-Ornithine to L-citrulline (in Arginine biosynthesis); ornithine carbamoyltransferase (L-ornithine to L-citrulline) (in Citrulline biosynthesis)

Members (2): Os02t0690800-02, Os04t0550500-05